NAD Metabolism in Halofilum ochraceum XJ16
Subsystem of EMBL GEMs Halofilum ochraceum XJ16, a genome-scale metabolic model of Halofilum ochraceum XJ16. It holds 5 reactions and 3 genes.
The model file names no subsystems; reactions are grouped by the subsystem or pathway that their identifiers have in BiGG, VMH, KEGG or MetaCyc, so a group may be only a fragment of its pathway.

reaction | equation | compartment | EC | gene rule | PMID
Nicotinate-mononucleotide adenylyltransferase | ATP + Deamino-NAD+ + L-Glutamine + H2O => AMP + L-Glutamate + H+ + Nicotinamide adenine dinucleotide + Diphosphate | cytosol | 6.3.5.1 | WP_083330680.1 | -
Nicotinamide ribonucleotide phosphohydrolase | H2O + NMN => Phosphate + N Ribosylnicotinamide C11H15N2O5 | cytosol | 3.1.3.5 | WP_067561116.1 or WP_067562886.1 | -
Purine nucleoside phosphorylase | Phosphate + N Ribosylnicotinamide C11H15N2O5 <=> H+ + Nicotinamide + Alpha-D-Ribose 1-phosphate | cytosol | 2.4.2.1 | - | -
Nucleotide phosphatase | H+ + Nicotinate + Alpha-D-Ribose 1-phosphate => Phosphate + Nicotinate D-ribonucleoside | cytosol | 2.4.2.1 | - | -
Nicotinate D-ribonucleotide synthase (ATP) | ATP + Nicotinate D-ribonucleoside => ADP + H+ + Nicotinate D-ribonucleotide | cytosol | 2.7.1.173 | WP_067561116.1 or WP_067562886.1 | -

Genes: WP_083330680.1, WP_067561116.1, WP_067562886.1